# Linoleic acid metabolism - Labrus mixtus (cuckoo wrasse)
KEGG pathway lmix00591
Organism: Labrus mixtus (cuckoo wrasse) (Eukaryotes > Animals > Fishes > other Teleostei)
Derived from the reference map by orthology, which does not show that the pathway is active here.
Class: Metabolism > Lipid metabolism

## Reactions
  Phosphatidylcholine => Linoleate. Phosphatidylcholine + H2O <=> 1-Acyl-sn-glycero-3-phosphocholine + Linoleate (R07064, EC 3.1.1.4). Catalysed by secretory phospholipase A2: pla2g10 (132954473), pla2g1b (132973899), 132973902, 132974022, pla2g12b (132975150), proca1 (132979954), 132981632, pla2g12a (132990081), pla2g3 (132991814), 132992317; phospholipase B1, membrane-associated: 132984799, 132985136, 132992941, plb1 (132993560); cytosolic phospholipase A2: 132954035, 132954366, 132955461, 132968251, 132995778; calcium-independent phospholipase A2: pla2g6 (132987359); HRAS-like suppressor 3: plaat1l (132959362), 132982036, 132993391.
  Linoleate => 9(10)-EpOME. Linoleate + Oxygen + NADPH + H+ <=> 9(10)-EpOME + NADP+ + H2O (R07055, EC 1.14.14.1). Catalysed by cytochrome P450 family 2 subfamily J: 132955547, 132958642, 132971951, 132972021, 132972026; cytochrome P450 family 3 subfamily A: 132975546, 132975547, 132975549, 132975550, 132988237, 132988257, 132989299.
  Linoleate => 12(13)-EpOME. Linoleate + Oxygen + NADPH + H+ <=> 12(13)-EpOME + NADP+ + H2O (R07056, EC 1.14.14.1). Catalysed by cytochrome P450 family 2 subfamily J: 132955547, 132958642, 132971951, 132972021, 132972026; cytochrome P450 family 3 subfamily A: 132975546, 132975547, 132975549, 132975550, 132988237, 132988257, 132989299.
